A KEGG organism pathway
Organism: Geochorda subterranea (Prokaryotes > Bacteria > other Bacillota > Geochorda)
The steps and any description are KEGG's general ones. This genome's genes are matched to them by orthology.
Only part of this genome's gene assignments is listed here.

## Reaction sequence 1
Step 1: alpha-D-Galactose => alpha-D-Galactose 1-phosphate. ATP + alpha-D-Galactose <=> ADP + alpha-D-Galactose 1-phosphate (R01092, EC 2.7.1.6). Catalysed by galactokinase: galK (VLY81_09330).
Step 2: alpha-D-Galactose 1-phosphate <=> UDP-alpha-D-galactose. UDP-glucose + alpha-D-Galactose 1-phosphate <=> D-Glucose 1-phosphate + UDP-alpha-D-galactose (R00955, EC 2.7.7.12). Catalysed by UDPglucose--hexose-1-phosphate uridylyltransferase: galT (VLY81_09335).

## Further reactions
  D-Glucosamine 6-phosphate <=> alpha-D-Glucosamine 1-phosphate. alpha-D-Glucosamine 1-phosphate <=> D-Glucosamine 6-phosphate (R02060, EC 5.4.2.10). Catalysed by phosphoglucosamine mutase: glmM (VLY81_04285).
  UDP-N-acetyl-alpha-D-glucosamine <=> UDP-N-acetyl-D-mannosamine (R00420, EC 5.1.3.14). Catalysed by UDP-N-acetylglucosamine 2-epimerase (non-hydrolysing): wecB (VLY81_01250).

The pathway described above: Amino sugar and nucleotide sugar metabolism - Geochorda subterranea
KEGG pathway gsc00520
Class: Metabolism > Glycan biosynthesis and metabolism

## Modules complete in this genome
  UDP-Gal biosynthesis, Gal => UDP-Gal (M00554)
